Pyrimidine metabolism - Candidatus Portiera aleyrodidarum BT-B-HRs
KEGG pathway ple00240
Organism: Candidatus Portiera aleyrodidarum BT-B-HRs (Prokaryotes > Bacteria > other Gammaproteobacteria > Portiera)
Projected from a reference pathway through KEGG orthologs, so not all of it need apply to this organism.
Class: Metabolism > Nucleotide metabolism

Reactions
- L-Glutamine => Carbamoyl phosphate. 2 ATP + L-Glutamine + HCO3- + H2O <=> 2 ADP + Orthophosphate + L-Glutamate + Carbamoyl phosphate (R00575, EC 6.3.5.5). Catalysed by carbamoyl-phosphate synthase large subunit: carB (B186_190); carbamoyl-phosphate synthase small subunit: carA (B186_189).
